Organism: Daucus carota
Source: MapMan bin assignment (PLAZA 5.0)

Genes assigned to this bin (2):
- DCAR_027680
- DCAR_003435

MapMan bin: Redox homeostasis > ascorbate-based redox regulation > dehydroascorbate reductase (DHAR)
Identifier: 10.5.3
Parent bin: Redox homeostasis > ascorbate-based redox regulation
